Allograft rejection - Phyllostomus discolor (pale spear-nosed bat)
KEGG pathway pdic05330
Organism: Phyllostomus discolor (pale spear-nosed bat) (Eukaryotes > Animals > Mammals > Chiroptera)
Projected from a reference pathway through KEGG orthologs, so not all of it need apply to this organism.
Class: Human Diseases > Immune disease

Interactions and regulation (reference wiring, genes placed by orthology)
  Key: -> activation, -| inhibition, => induced expression, =| repressed expression, --- binding, -+- dissociation, ..> indirect effect, -/- lost interaction, ... state change.
  CD80/CD86 -> CD28
  FASLG -> FAS
  CD40LG -> CD40

Genes
  114492846: granzyme B(G,H)-like [K01353; EC 3.4.21.79]
  114492848: granzyme B(G,H)-like isoform X1 [K01353; EC 3.4.21.79]
  114492886: cathepsin G-like [K01353; EC 3.4.21.79]
  114492957: granzyme B(G,H)-like [K01353; EC 3.4.21.79]
  TNF (114495334): tumor necrosis factor isoform X1 [K03156]
  CD40 (114506775): tumor necrosis factor receptor superfamily member 5 isoform X2 [K03160]
  CD40LG (114505126): CD40 ligand [K03161]
  FASLG (114512032): tumor necrosis factor ligand superfamily member 6 [K04389]
  FAS (114497076): tumor necrosis factor receptor superfamily member 6 [K04390]
  IFNG (114514094): interferon gamma [K04687]
  IL12A (114491057): interleukin-12 subunit alpha [K05406]
  CD80 (114488801): T-lymphocyte activation antigen CD80 [K05412]
  CD86 (114490803): T-lymphocyte activation antigen CD86 isoform X6 [K05413]
  IL12B (114510060): interleukin-12 subunit beta [K05425]
  IL5 (114510343): LOW QUALITY PROTEIN: interleukin-5 [K05428]
  IL2 (114502552): interleukin-2 [K05429]
  IL4 (114510341): interleukin-4 [K05430]
  IL10 (114511966): interleukin-10 [K05443]
  CD28 (114494613): T-cell-specific surface glycoprotein CD28 isoform X1 [K06470]
  114489982: class I histocompatibility antigen, Gogo-B*0101 alpha chain-like isoform X1 [K06751]
  114490215: patr class I histocompatibility antigen, A-126 alpha chain-like isoform X1 [K06751]
  114493833: patr class I histocompatibility antigen, A-126 alpha chain-like isoform X1 [K06751]
  114493857: patr class I histocompatibility antigen, A-2 alpha chain-like isoform X2 [K06751]
  114493871: patr class I histocompatibility antigen, A-126 alpha chain-like [K06751]
  114493931: patr class I histocompatibility antigen, A-126 alpha chain-like isoform X1 [K06751]
  114493932: patr class I histocompatibility antigen, A-126 alpha chain-like isoform X1 [K06751]
  114494996: class I histocompatibility antigen, Gogo-OKO alpha chain-like isoform X2 [K06751]
  114509744: BOLA class I histocompatibility antigen, alpha chain BL3-7-like [K06751]
  114510722: class I histocompatibility antigen, Gogo-B*0102 alpha chain-like [K06751]
  114510724: class I histocompatibility antigen, Gogo-C*0202 alpha chain-like [K06751]
  114510729: HLA class I histocompatibility antigen, alpha chain F-like isoform X2 [K06751]
  114510738: popy class I histocompatibility antigen, alpha chain E-like [K06751]
  114510739: patr class I histocompatibility antigen, A-2 alpha chain-like [K06751]
  114510746: patr class I histocompatibility antigen, A-2 alpha chain-like isoform X2 [K06751]
  114510749: patr class I histocompatibility antigen, A-2 alpha chain-like [K06751]
  114510755: patr class I histocompatibility antigen, A-2 alpha chain-like [K06751]
  114510758: patr class I histocompatibility antigen, A-2 alpha chain-like [K06751]
  114510761: LOW QUALITY PROTEIN: class I histocompatibility antigen, Gogo-B*0201 alpha chain-like [K06751]
  114510764: patr class I histocompatibility antigen, A-2 alpha chain-like [K06751]
  114510766: HLA class I histocompatibility antigen, alpha chain F-like [K06751]
  114510783: patr class I histocompatibility antigen, A-126 alpha chain-like [K06751]
  114510788: patr class I histocompatibility antigen, A-2 alpha chain-like [K06751]
  114510832: patr class I histocompatibility antigen, A-126 alpha chain-like [K06751]
  114510833: patr class I histocompatibility antigen, A-2 alpha chain-like [K06751]
  114510835: patr class I histocompatibility antigen, A-126 alpha chain-like isoform X2 [K06751]
  114510837: HLA class I histocompatibility antigen, alpha chain G-like [K06751]
  114510838: HLA class I histocompatibility antigen, alpha chain G-like [K06751]
  114510840: patr class I histocompatibility antigen, A-2 alpha chain-like isoform X2 [K06751]
  114510842: patr class I histocompatibility antigen, A-2 alpha chain-like [K06751]
  114510843: LOW QUALITY PROTEIN: patr class I histocompatibility antigen, alpha chain E-like [K06751]
  114510844: patr class I histocompatibility antigen, A-2 alpha chain-like [K06751]
  114510850: patr class I histocompatibility antigen, A-2 alpha chain-like isoform X1 [K06751]
  114510923: patr class I histocompatibility antigen, alpha chain E-like isoform X1 [K06751]
  114510968: patr class I histocompatibility antigen, A-2 alpha chain-like [K06751]
  114493969: DLA class II histocompatibility antigen, DR-1 beta chain-like [K06752]
  114493970: HLA class II histocompatibility antigen, DR alpha chain-like [K06752]
  114494279: DLA class II histocompatibility antigen, DR-1 beta chain-like isoform X2 [K06752]
  114494593: HLA class II histocompatibility antigen, DM beta chain isoform X2 [K06752]
  114494745: SLA class II histocompatibility antigen, DQ haplotype D beta chain-like isoform X1 [K06752]
  114494922: LOW QUALITY PROTEIN: HLA class II histocompatibility antigen, DO beta chain-like [K06752]
  114494923: LOW QUALITY PROTEIN: HLA class II histocompatibility antigen, DP beta 1 chain-like [K06752]
  114495405: HLA class II histocompatibility antigen, DQ alpha 2 chain-like [K06752]
  114495557: HLA class II histocompatibility antigen, DR alpha chain-like [K06752]
  114495689: HLA class II histocompatibility antigen, DM alpha chain isoform X1 [K06752]
  PRF1 (114497807): perforin-1 [K07818]
